Pathway: Peptidoglycan biosynthesis - Marinilongibacter aquaticus
KEGG pathway maqa00550
Organism: Marinilongibacter aquaticus (Prokaryotes > Bacteria > Bacteroidota > Marinilongibacter)
Derived from the reference map by orthology, which does not show that the pathway is active here.
Only part of this genome's gene assignments is listed here.
Class: Metabolism > Glycan biosynthesis and metabolism

[Reactions]
  UDP-N-acetyl-alpha-D-glucosamine => UDP-N-acetyl-3-(1-carboxyvinyl)-D-glucosamine. Phosphoenolpyruvate + UDP-N-acetyl-alpha-D-glucosamine <=> UDP-N-acetyl-3-(1-carboxyvinyl)-D-glucosamine + Orthophosphate (R00660, EC 2.5.1.7). Catalysed by UDP-N-acetylglucosamine 1-carboxyvinyltransferase: murA (LAG90_06225).
  UDP-N-acetyl-3-(1-carboxyvinyl)-D-glucosamine => UDP-N-acetylmuramate. UDP-N-acetylmuramate + NAD+ <=> UDP-N-acetyl-3-(1-carboxyvinyl)-D-glucosamine + NADH + H+ (R03191, EC 1.3.1.98). Catalysed by UDP-N-acetylmuramate dehydrogenase: murB (LAG90_11090).
  UDP-N-acetylmuramoyl-L-alanyl-gamma-D-glutamyl-L-lysine + D-Alanyl-D-alanine => UDPMurNAc(oyl-L-Ala-D-gamma-Glu-L-Lys-D-Ala-D-Ala). ATP + UDP-N-acetylmuramoyl-L-alanyl-gamma-D-glutamyl-L-lysine + D-Alanyl-D-alanine <=> ADP + Orthophosphate + UDPMurNAc(oyl-L-Ala-D-gamma-Glu-L-Lys-D-Ala-D-Ala) (R04573, EC 6.3.2.10). Catalysed by UDP-N-acetylmuramoyl-tripeptide--D-alanyl-D-alanine ligase: LAG90_13140.
  UDPMurNAc(oyl-L-Ala-D-gamma-Glu-L-Lys-D-Ala-D-Ala) + di-trans,poly-cis-Undecaprenyl phosphate => MurAc(oyl-L-Ala-D-gamma-Glu-L-Lys-D-Ala-D-Ala)-diphospho-undecaprenol. UDPMurNAc(oyl-L-Ala-D-gamma-Glu-L-Lys-D-Ala-D-Ala) + di-trans,poly-cis-Undecaprenyl phosphate <=> UMP + MurAc(oyl-L-Ala-D-gamma-Glu-L-Lys-D-Ala-D-Ala)-diphospho-undecaprenol (R05629, EC 2.7.8.13). Catalysed by phospho-N-acetylmuramoyl-pentapeptide-transferase: mraY (LAG90_12355).
  MurAc(oyl-L-Ala-D-gamma-Glu-L-Lys-D-Ala-D-Ala)-diphospho-undecaprenol => Undecaprenyl-diphospho-N-acetylmuramoyl-(N-acetylglucosamine)-L-alanyl-gamma-D-glutamyl-L-lysyl-D-alanyl-D-alanine. MurAc(oyl-L-Ala-D-gamma-Glu-L-Lys-D-Ala-D-Ala)-diphospho-undecaprenol + UDP-N-acetyl-alpha-D-glucosamine <=> Undecaprenyl-diphospho-N-acetylmuramoyl-(N-acetylglucosamine)-L-alanyl-gamma-D-glutamyl-L-lysyl-D-alanyl-D-alanine + UDP (R05662, EC 2.4.1.227). Catalysed by UDP-N-acetylglucosamine--N-acetylmuramyl-(pentapeptide) pyrophosphoryl-undecaprenol N-acetylglucosamine transferase: murG (LAG90_10510).
  UDP-N-acetylmuramoyl-L-alanyl-gamma-D-glutamyl-meso-2,6-diaminopimelate + D-Alanyl-D-alanine => UDP-N-acetylmuramoyl-L-alanyl-D-glutamyl-6-carboxy-L-lysyl-D-alanyl-D-alanine. ATP + UDP-N-acetylmuramoyl-L-alanyl-gamma-D-glutamyl-meso-2,6-diaminopimelate + D-Alanyl-D-alanine <=> ADP + Orthophosphate + UDP-N-acetylmuramoyl-L-alanyl-D-glutamyl-6-carboxy-L-lysyl-D-alanyl-D-alanine (R04617, EC 6.3.2.10). Catalysed by UDP-N-acetylmuramoyl-tripeptide--D-alanyl-D-alanine ligase: LAG90_13140.
  UDP-N-acetylmuramoyl-L-alanyl-D-glutamyl-6-carboxy-L-lysyl-D-alanyl-D-alanine + di-trans,poly-cis-Undecaprenyl phosphate => Undecaprenyl-diphospho-N-acetylmuramoyl-L-alanyl-D-glutamyl-meso-2,6-diaminopimeloyl-D-alanyl-D-alanine. UDP-N-acetylmuramoyl-L-alanyl-D-glutamyl-6-carboxy-L-lysyl-D-alanyl-D-alanine + di-trans,poly-cis-Undecaprenyl phosphate <=> UMP + Undecaprenyl-diphospho-N-acetylmuramoyl-L-alanyl-D-glutamyl-meso-2,6-diaminopimeloyl-D-alanyl-D-alanine (R05630, EC 2.7.8.13). Catalysed by phospho-N-acetylmuramoyl-pentapeptide-transferase: mraY.
  Undecaprenyl-diphospho-N-acetylmuramoyl-L-alanyl-D-glutamyl-meso-2,6-diaminopimeloyl-D-alanyl-D-alanine => Undecaprenyl-diphospho-N-acetylmuramoyl-(N-acetylglucosamine)-L-alanyl-D-glutamyl-meso-2,6-diaminopimeloyl-D-alanyl-D-alanine. Undecaprenyl-diphospho-N-acetylmuramoyl-L-alanyl-D-glutamyl-meso-2,6-diaminopimeloyl-D-alanyl-D-alanine + UDP-N-acetyl-alpha-D-glucosamine <=> Undecaprenyl-diphospho-N-acetylmuramoyl-(N-acetylglucosamine)-L-alanyl-D-glutamyl-meso-2,6-diaminopimeloyl-D-alanyl-D-alanine + UDP (R05032, EC 2.4.1.227). Catalysed by UDP-N-acetylglucosamine--N-acetylmuramyl-(pentapeptide) pyrophosphoryl-undecaprenol N-acetylglucosamine transferase: murG.
  UDP-N-acetyl-3-(1-carboxyvinyl)-D-glucosamine => UDP-N-acetylmuramate. UDP-N-acetylmuramate + NADP+ <=> UDP-N-acetyl-3-(1-carboxyvinyl)-D-glucosamine + NADPH + H+ (R03192, EC 1.3.1.98). Catalysed by UDP-N-acetylmuramate dehydrogenase: murB.
  trans,trans-Farnesyl diphosphate => di-trans,poly-cis-Undecaprenyl diphosphate. trans,trans-Farnesyl diphosphate + 8 Isopentenyl diphosphate <=> di-trans,poly-cis-Undecaprenyl diphosphate + 8 Diphosphate (R06447, EC 2.5.1.31). Catalysed by undecaprenyl diphosphate synthase: LAG90_05510.

[Other genes on the map]
  mtgA (LAG90_07340): peptidoglycan glycosyltransferase [K03814; EC 2.4.99.28]
  LAG90_07420: peptidoglycan glycosyltransferase [K05515; EC 3.4.16.4]
  rodA (LAG90_07425): peptidoglycan glycosyltransferase [K05837; EC 2.4.99.28]
